One subsystem of 2763668.3 (emmamglass/ProbioticsAndWomensHealth), a genome-scale metabolic model of Jutongia huaianensis: 4 reactions and 4 genes.
The model file names no subsystems; reactions are grouped by the subsystem or pathway that their identifiers have in BiGG, VMH, KEGG or MetaCyc, so a group may be only a fragment of its pathway.
Gene identifiers with a prefix, such as ere:EUBREC_0200, appear to be sequence matches in KEGG and can belong to other species.

1. Benzoyl phosphate phosphohydrolase, EC 3.6.1.7
   Benzoyl phosphate + H2O => Benzoate + Phosphate + H+  (cytosol)
   Genes: ere:EUBREC_0200

2. Acylamide aminohydrolase, EC 3.5.1.4
   Benzamide + H2O => NH3 + Benzoate  (cytosol)
   Genes: lagg:B0E33_10030

3. vanillin:NAD oxidoreductase, EC 1.2.1.67
   Vanillin + H2O + NAD <=> Vanillate + NADH + 2 H+  (cytosol)
   Genes: pstg:E8M01_18255

4. 4-Nitrophenylphosphatase, EC 3.1.3.1, 3.1.3.2, 3.1.3.41
   4-Nitrophenyl phosphate + H2O <=> PNP + Phosphate  (cytosol)
   Genes: cgra:CGRAC_1922

Subsystem: Aminobenzoate degradation